# RNA processing > RNA modification > mRNA methylation > N6-methylated AMP degradation

Organism: Amborella trichopoda
Source: MapMan bin assignment (PLAZA 5.0)

RNA processing > RNA modification > mRNA methylation > N6-methylated AMP degradation > N6-methylated-AMP deaminase (MAPDA/ADAL) (1):
ATR0752G010

Identifier: 16.5.8.4
Parent bin: RNA processing > RNA modification > mRNA methylation
Child terms with annotated genes: RNA processing > RNA modification > mRNA methylation > N6-methylated AMP degradation > N6-methylated-AMP deaminase (MAPDA/ADAL) (1)
